Protein glycosylation in Maridesulfovibrio gilichinskyi

Class: Protein modification. Proteins placed by automatic annotation (unreviewed entries).

Other members. Genes: SAMN06295933_2936 (A0A1X7EI15)
